A KEGG organism pathway
Organism: Vanderwaltozyma polyspora (Eukaryotes > Fungi > Ascomycetes > Saccharomycetes)
The steps and any description are KEGG's general ones. This genome's genes are matched to them by orthology.

Genes
* Kpol_1002p85: hypothetical protein [K11654; EC 5.6.2.-]
* Kpol_1010p11: hypothetical protein [K11654; EC 5.6.2.-]
* Kpol_543p46: hypothetical protein [K02326; EC 2.7.7.7]
* Kpol_1024p39: hypothetical protein [K10752]
* Kpol_1045p78: hypothetical protein [K10752]
* Kpol_1038p11: hypothetical protein [K06067; EC 3.5.1.98]
* Kpol_534p5: hypothetical protein [K11665; EC 5.6.2.-]
* Kpol_1059p13: hypothetical protein [K11667]
* Kpol_1030p2: hypothetical protein [K04499; EC 5.6.2.4]
* Kpol_1060p32: hypothetical protein [K11338; EC 5.6.2.3]
* Kpol_1003p16: hypothetical protein [K11672]
* Kpol_543p10: hypothetical protein [K11673]
* Kpol_1058p30: hypothetical protein [K11675]
* Kpol_1054p39: hypothetical protein [K11676]
* Kpol_1058p26: hypothetical protein [K11677]
* Kpol_1030p34: hypothetical protein [K11679]
* Kpol_1072p40: hypothetical protein [K03140]
* Kpol_530p9: hypothetical protein [K03140]
* Kpol_1045p57: hypothetical protein [K11680]
* Kpol_282p4: hypothetical protein [K11400]
* Kpol_1055p13: hypothetical protein [K11661; EC 5.6.2.-]
* Kpol_1062p47: hypothetical protein [K11324]
* Kpol_505p11: hypothetical protein [K11341]
* Kpol_1053p30: hypothetical protein [K11664]
* Kpol_1031p53: hypothetical protein [K11251]
* Kpol_1035p49: hypothetical protein [K11251]
* Kpol_529p2: hypothetical protein [K11251]
* Kpol_543p36: hypothetical protein [K11662]
* Kpol_363p5: hypothetical protein [K11663]
* Kpol_1006p12: hypothetical protein [K11339]
* Kpol_1011p18: hypothetical protein [K11322]
* Kpol_520p12: hypothetical protein [K11344]
* Kpol_1013p3: hypothetical protein [K11304; EC 2.3.1.48]

Name of this pathway: ATP-dependent chromatin remodeling - Vanderwaltozyma polyspora
KEGG pathway vpo03082
Class: Genetic Information Processing > Chromosome
